Organism: Acinetobacter populi. Proteins placed by automatic annotation (unreviewed entries).

Sub-pathway: L-cysteine from L-serine
Step 1 of 2: serine O-acetyltransferase (EC 2.3.1.30). Genes: CAP51_09620 (A0A1Z9YXL1)
  L-serine + acetyl-CoA = O-acetyl-L-serine + CoA [RHEA:24560]
Step 2 of 2: cysteine synthase (EC 2.5.1.47). Genes: CAP51_16665 (A0A1Z9YTM6), CAP51_05940 (A0A1Z9Z3X9)
  O-acetyl-L-serine + hydrogen sulfide = L-cysteine + acetate [RHEA:14829]

Pathway: L-cysteine biosynthesis (amino-acid biosynthesis) in Acinetobacter populi.
